Dimethylallyl diphosphate biosynthesis in Candidatus Pantoea deserta

Class: Isoprenoid biosynthesis. Proteins placed by automatic annotation (unreviewed entries).

Sub-pathway: dimethylallyl diphosphate from (2E)-4-hydroxy-3-methylbutenyl diphosphate
Step 1 of 1: 4-hydroxy-3-methylbut-2-enyl diphosphate reductase (EC 1.17.7.4). Genes: ispH (BBB56_00730, A0A3N4PY17)
  dimethylallyl diphosphate + 2 oxidized [2Fe-2S]-[ferredoxin] + H2O = (2E)-4-hydroxy-3-methylbut-2-enyl diphosphate + 2 reduced [2Fe-2S]-[ferredoxin] + 2 H(+) [RHEA:24825]
  isopentenyl diphosphate + 2 oxidized [2Fe-2S]-[ferredoxin] + H2O = (2E)-4-hydroxy-3-methylbut-2-enyl diphosphate + 2 reduced [2Fe-2S]-[ferredoxin] + 2 H(+) [RHEA:24488]

Sub-pathway: dimethylallyl diphosphate from isopentenyl diphosphate
Step 1 of 1: isopentenyl-diphosphate Delta-isomerase (EC 5.3.3.2). Genes: idi (BBB56_04925, A0A3N4P587)
  isopentenyl diphosphate = dimethylallyl diphosphate [RHEA:23284]
